# Photosynthesis > photophosphorylation > photosystem II > photosynthetic acclimation > non-photochemical quenching (NPQ) > qH-type antenna quenching > NPQ-regulatory protein (SOQ1)

Organism: Olea europaea
Source: MapMan bin assignment (PLAZA 5.0)

Genes assigned to this bin (1):
- Oeu016565.1

Identifier: 1.1.1.5.3.2.2
Parent bin: Photosynthesis > photophosphorylation > photosystem II > photosynthetic acclimation > non-photochemical quenching (NPQ) > qH-type antenna quenching
